One subsystem of EMBL GEMs Psychroserpens damuponensis JCM 17632, a genome-scale metabolic model of Psychroserpens damuponensis JCM 17632: 82 reactions and 29 genes.
The model file names no subsystems; reactions are grouped by the subsystem or pathway that their identifiers have in BiGG, VMH, KEGG or MetaCyc, so a group may be only a fragment of its pathway.

reaction | equation | compartment | EC | gene rule | PMID
1,2 diacylglycerol transport via flipping (periplasm to cytoplasm, n-C12:0) | 1,2-Diacyl-sn-glycerol (didodecanoyl, n-C12:0) [periplasm] => 1,2-Diacyl-sn-glycerol (didodecanoyl, n-C12:0) [cytosol] | several | - | - | -
2-Acyl-sn-glycero-3-phosphoglycerol (n-C12:0) transporter via facilitated diffusion (periplasm) | 2-Acyl-sn-glycero-3-phosphoglycerol (n-C12:0) [periplasm] => 2-Acyl-sn-glycero-3-phosphoglycerol (n-C12:0) [cytosol] | several | - | - | -
2-Acyl-sn-glycero-3-phosphoglycerol (n-C16:1) transporter via facilitated diffusion (periplasm) | 2-Acyl-sn-glycero-3-phosphoglycerol (n-C16:1) [periplasm] => 2-Acyl-sn-glycero-3-phosphoglycerol (n-C16:1) [cytosol] | several | - | - | -
H+/Isovalerate symport (periplasm) | H+ [periplasm] + 3-Methylbutanoic acid [periplasm] => H+ [cytosol] + 3-Methylbutanoic acid [cytosol] | several | - | WP_040282243.1 | -
Na+/Isovalerate symport (periplasm) | Sodium [periplasm] + 3-Methylbutanoic acid [periplasm] => Sodium [cytosol] + 3-Methylbutanoic acid [cytosol] | several | - | WP_040282243.1 | -
Acetate reversible transport via proton symport (periplasm) | Acetate [periplasm] + H+ [periplasm] <=> Acetate [cytosol] + H+ [cytosol] | several | - | WP_040282243.1 | -
Na+/Acetate symport (periplasm) | Acetate [periplasm] + Sodium [periplasm] <=> Acetate [cytosol] + Sodium [cytosol] | several | - | WP_040282243.1 | -
D-alanyl-D-alanine (DalaDala) transport via ABC system (periplasm) | ATP [cytosol] + H2O [cytosol] + D-Alanyl-D-alanine [periplasm] => ADP [cytosol] + D-Alanyl-D-alanine [cytosol] + H+ [cytosol] + Phosphate [cytosol] | several | - | - | -
Arsenite transporter via sodium antiport (periplasm) | Arsenite [cytosol] + Sodium [periplasm] => Sodium [cytosol] + Arsenite [periplasm] | several | - | WP_040278022.1 | -
L-aspartate transport in via proton symport (periplasm) | L-Aspartate [periplasm] + H+ [periplasm] => L-Aspartate [cytosol] + H+ [cytosol] | several | - | WP_040281985.1 | -
Butanol transport via proton symport (periplasm) | H+ [periplasm] + Butanol [periplasm] <=> H+ [cytosol] + Butanol [cytosol] | several | - | - | -
Butyrate transport via proton symport, reversible (periplasm) | Butyrate (n-C4:0) [periplasm] + H+ [periplasm] <=> Butyrate (n-C4:0) [cytosol] + H+ [cytosol] | several | - | WP_040282243.1 | -
Butyrate transport via sodium symport (periplasm) | Butyrate (n-C4:0) [periplasm] + Sodium [periplasm] => Butyrate (n-C4:0) [cytosol] + Sodium [cytosol] | several | - | WP_040282243.1 | -
Catechol transport via diffusion   periplasm | Catechol [periplasm] <=> Catechol [cytosol] | several | - | - | -
CO2 transporter via diffusion (periplasm) | CO2 [periplasm] <=> CO2 [cytosol] | several | - | none (spontaneous) | -
L-cysteine export via facilitated transport | L-Cysteine [cytosol] => L-Cysteine [periplasm] | several | - | WP_040281593.1 | -
D-alanine transport in via proton symport (periplasm) | D-Alanine [periplasm] + H+ [periplasm] => D-Alanine [cytosol] + H+ [cytosol] | several | - | - | -
Ethanol reversible transport via diffusion (periplasm) | Ethanol [periplasm] <=> Ethanol [cytosol] | several | - | none (spontaneous) | -
Iron (II) transport via ABC system (GTP) (periplasm) | GTP [cytosol] + H2O [cytosol] + Fe2+ [periplasm] => Fe2+ [cytosol] + GDP [cytosol] + H+ [cytosol] + Phosphate [cytosol] | several | - | WP_040280805.1 | -
Iron (III) transport via ABC system (GTP) (periplasm) | GTP [cytosol] + H2O [cytosol] + Fe3+ [periplasm] => Fe3+ [cytosol] + GDP [cytosol] + H+ [cytosol] + Phosphate [cytosol] | several | - | WP_040280805.1 | -
Enterochelin transport2 via ABC system periplasm | ATP [cytosol] + Enterochelin [cytosol] + H2O [cytosol] => ADP [cytosol] + H+ [cytosol] + Phosphate [cytosol] + Enterochelin [periplasm] | several | - | WP_040281945.1 | -
Enterochelin transport (secretion) | Enterochelin [cytosol] + H+ [periplasm] => H+ [cytosol] + Enterochelin [periplasm] | several | - | WP_040279505.1 | -
Sn-glycerol-3-phosphoethanolamine transport via ABC system (periplasm) | ATP [cytosol] + H2O [cytosol] + Sn-Glycero-3-phosphoethanolamine [periplasm] => ADP [cytosol] + Sn-Glycero-3-phosphoethanolamine [cytosol] + H+ [cytosol] + Phosphate [cytosol] | several | - | - | -
Sn-glycerol-3-phosphoglycerol transport via ABC system (periplasm) | ATP [cytosol] + H2O [cytosol] + Glycerophosphoglycerol [periplasm] => ADP [cytosol] + Glycerophosphoglycerol [cytosol] + H+ [cytosol] + Phosphate [cytosol] | several | - | - | -
D-galacturonate transport via proton symport, reversible (periplasm) | D-Galacturonate [periplasm] + H+ [periplasm] <=> D-Galacturonate [cytosol] + H+ [cytosol] | several | - | WP_040280822.1 | -
D-gluconate transport via proton symport, reversible (periplasm) | D-Gluconate [periplasm] + H+ [periplasm] <=> D-Gluconate [cytosol] + H+ [cytosol] | several | - | - | -
D-glucuronate transport via proton symport, reversible (periplasm) | D-Glucuronate [periplasm] + H+ [periplasm] <=> D-Glucuronate [cytosol] + H+ [cytosol] | several | - | WP_040280822.1 | -
L-glutamate transport via proton symport, reversible (periplasm) | L-Glutamate [periplasm] + H+ [periplasm] <=> L-Glutamate [cytosol] + H+ [cytosol] | several | - | WP_040281985.1 | -
Glycerol-3-phosphate : phosphate antiporter (periplasm) | Phosphate [cytosol] + Glycerol 3-phosphate [periplasm] => Glycerol 3-phosphate [cytosol] + Phosphate [periplasm] | several | - | - | -
Glycerol transport via channel (periplasm) | Glycerol [cytosol] <=> Glycerol [periplasm] | several | - | none (spontaneous) | -
H2O transport via diffusion (periplasm) | H2O [periplasm] <=> H2O [cytosol] | several | - | WP_040278366.1 (can also be spontaneous) | -
Hydrogen transport diffusion (periplasm) | H2 [periplasm] <=> H2 [cytosol] | several | - | none (spontaneous) | -
L-isoleucine reversible transport via proton symport (periplasm) | H+ [periplasm] + L-Isoleucine [periplasm] <=> H+ [cytosol] + L-Isoleucine [cytosol] | several | - | WP_040279453.1 | -
Na+/myo-inositol symporter (periplasm) | Myo-Inositol [periplasm] + Sodium [periplasm] => Myo-Inositol [cytosol] + Sodium [cytosol] | several | - | WP_040280981.1 | -
KDO(2)-lipid IV A transport via ABC system (periplasm) | ATP [cytosol] + H2O [cytosol] + KDO(2)-lipid IV(A) [cytosol] => ADP [cytosol] + H+ [cytosol] + Phosphate [cytosol] + KDO(2)-lipid IV(A) [periplasm] | several | - | WP_040278080.1 or WP_040282533.1 | -
L-alanyl-L-glutamate transport in via proton symport (periplasm) | L-alanine-L-glutamate [periplasm] + H+ [periplasm] => L-alanine-L-glutamate [cytosol] + H+ [cytosol] | several | - | WP_040278391.1 | -
L-leucine reversible transport via proton symport (periplasm) | H+ [periplasm] + L-Leucine [periplasm] <=> H+ [cytosol] + L-Leucine [cytosol] | several | - | WP_040279453.1 | -
L-lysine transport out via proton antiport (cytoplasm to periplasm) | L-Lysine [cytosol] + H+ [periplasm] => H+ [cytosol] + L-Lysine [periplasm] | several | - | WP_084203414.1 | -
Maltohexaose transport via ABC system (periplasm) | ATP [cytosol] + H2O [cytosol] + Maltohexaose [periplasm] => ADP [cytosol] + H+ [cytosol] + Maltohexaose [cytosol] + Phosphate [cytosol] | several | - | - | -
Methanol reversible transport via diffusion (periplasm) | Methanol [periplasm] <=> Methanol [cytosol] | several | - | none (spontaneous) | -
Nickel transport out via antiport (periplasm) | Nickel [cytosol] + H+ [periplasm] + Potassium [periplasm] => H+ [cytosol] + Potassium [cytosol] + Nickel [periplasm] | several | - | - | -
Oxalate:Formate antiporter (periplasm) | Formate [cytosol] + Oxalate [periplasm] <=> Oxalate [cytosol] + Formate [periplasm] | several | - | - | -
Phosphatidate transport via ABC system (n-C12:0, periplasm) | ATP [cytosol] + H2O [cytosol] + 1,2-didodecanoyl-sn-glycerol 3-phosphate [cytosol] => ADP [cytosol] + H+ [cytosol] + Phosphate [cytosol] + 1,2-didodecanoyl-sn-glycerol 3-phosphate [periplasm] | several | - | WP_040278080.1 or WP_040282533.1 | -
Phosphatidate transport via ABC system (n-C14:0, periplasm) | ATP [cytosol] + H2O [cytosol] + 1,2-ditetradecanoyl-sn-glycerol 3-phosphate [cytosol] => ADP [cytosol] + H+ [cytosol] + Phosphate [cytosol] + 1,2-ditetradecanoyl-sn-glycerol 3-phosphate [periplasm] | several | - | WP_040278080.1 or WP_040282533.1 | -
Phosphatidate transport via ABC system (n-C14:1, periplasm) | ATP [cytosol] + H2O [cytosol] + 1,2-ditetradec-7-enoyl-sn-glycerol 3-phosphate [cytosol] => ADP [cytosol] + H+ [cytosol] + Phosphate [cytosol] + 1,2-ditetradec-7-enoyl-sn-glycerol 3-phosphate [periplasm] | several | - | WP_040278080.1 or WP_040282533.1 | -
Phosphatidate transport via ABC system (n-C16:0, periplasm) | ATP [cytosol] + H2O [cytosol] + 1,2-dihexadecanoyl-sn-glycerol 3-phosphate [cytosol] => ADP [cytosol] + H+ [cytosol] + Phosphate [cytosol] + 1,2-dihexadecanoyl-sn-glycerol 3-phosphate [periplasm] | several | - | WP_040278080.1 or WP_040282533.1 | -
Phosphatidate transport via ABC system (n-C16:1, periplasm) | ATP [cytosol] + H2O [cytosol] + 1,2-dihexadec-9-enoyl-sn-glycerol 3-phosphate [cytosol] => ADP [cytosol] + H+ [cytosol] + Phosphate [cytosol] + 1,2-dihexadec-9-enoyl-sn-glycerol 3-phosphate [periplasm] | several | - | WP_040278080.1 or WP_040282533.1 | -
Phosphatidate transport via ABC system (n-C18:0, periplasm) | ATP [cytosol] + H2O [cytosol] + 1,2-dioctadecanoyl-sn-glycerol 3-phosphate [cytosol] => ADP [cytosol] + H+ [cytosol] + Phosphate [cytosol] + 1,2-dioctadecanoyl-sn-glycerol 3-phosphate [periplasm] | several | - | WP_040278080.1 or WP_040282533.1 | -
Phosphatidate transport via ABC system (n-C18:1, periplasm) | ATP [cytosol] + H2O [cytosol] + 1,2-dioctadec-11-enoyl-sn-glycerol 3-phosphate [cytosol] => ADP [cytosol] + H+ [cytosol] + Phosphate [cytosol] + 1,2-dioctadec-11-enoyl-sn-glycerol 3-phosphate [periplasm] | several | - | WP_040278080.1 or WP_040282533.1 | -
Phosphatidylethanolamine transport via ABC system (n-C12:0, periplasm) | ATP [cytosol] + H2O [cytosol] + Phosphatidylethanolamine (didodecanoyl, n-C12:0) [cytosol] => ADP [cytosol] + H+ [cytosol] + Phosphate [cytosol] + Phosphatidylethanolamine (didodecanoyl, n-C12:0) [periplasm] | several | - | WP_040278080.1 or WP_040279866.1 or WP_040282533.1 | -
Phosphatidylethanolamine transport via ABC system (n-C14:0, periplasm) | ATP [cytosol] + H2O [cytosol] + Phosphatidylethanolamine (ditetradecanoyl, n-C14:0) [cytosol] => ADP [cytosol] + H+ [cytosol] + Phosphate [cytosol] + Phosphatidylethanolamine (ditetradecanoyl, n-C14:0) [periplasm] | several | - | WP_040278080.1 or WP_040282533.1 | -
Phosphatidylethanolamine transport via ABC system (n-C14:1, periplasm) | ATP [cytosol] + H2O [cytosol] + Phosphatidylethanolamine (ditetradec-7-enoyl, n-C14:1) [cytosol] => ADP [cytosol] + H+ [cytosol] + Phosphate [cytosol] + Phosphatidylethanolamine (ditetradec-7-enoyl, n-C14:1) [periplasm] | several | - | WP_040278080.1 or WP_040282533.1 | -
Phosphatidylethanolamine transport via ABC system (n-C16:0, periplasm) | ATP [cytosol] + H2O [cytosol] + Phosphatidylethanolamine (dihexadecanoyl, n-C16:0) [cytosol] => ADP [cytosol] + H+ [cytosol] + Phosphate [cytosol] + Phosphatidylethanolamine (dihexadecanoyl, n-C16:0) [periplasm] | several | - | WP_040278080.1 or WP_040279866.1 or WP_040282533.1 | -
Phosphatidylethanolamine transport via ABC system (n-C16:1, periplasm) | ATP [cytosol] + H2O [cytosol] + Phosphatidylethanolamine (dihexadec-9enoyl, n-C16:1) [cytosol] => ADP [cytosol] + H+ [cytosol] + Phosphate [cytosol] + Phosphatidylethanolamine (dihexadec-9enoyl, n-C16:1) [periplasm] | several | - | WP_040278080.1 or WP_040279866.1 or WP_040282533.1 | -
Phosphatidylethanolamine transport via ABC system (n-C18:0, periplasm) | ATP [cytosol] + H2O [cytosol] + Phosphatidylethanolamine (dioctadecanoyl, n-C18:0) [cytosol] => ADP [cytosol] + H+ [cytosol] + Phosphate [cytosol] + Phosphatidylethanolamine (dioctadecanoyl, n-C18:0) [periplasm] | several | - | WP_040278080.1 or WP_040279866.1 or WP_040282533.1 | -
Phosphatidylethanolamine transport via ABC system (n-C18:1, periplasm) | ATP [cytosol] + H2O [cytosol] + Phosphatidylethanolamine (dioctadec-11-enoyl, n-C18:1) [cytosol] => ADP [cytosol] + H+ [cytosol] + Phosphate [cytosol] + Phosphatidylethanolamine (dioctadec-11-enoyl, n-C18:1) [periplasm] | several | - | WP_040278080.1 or WP_040279866.1 or WP_040282533.1 | -
Phosphatidylglycerol transport via ABC system (n-C12:0, periplasm) | ATP [cytosol] + H2O [cytosol] + Phosphatidylglycerol (didodecanoyl, n-C12:0) [cytosol] => ADP [cytosol] + H+ [cytosol] + Phosphate [cytosol] + Phosphatidylglycerol (didodecanoyl, n-C12:0) [periplasm] | several | - | WP_040278080.1 or WP_040282533.1 | -
Phosphatidylglycerol transport via ABC system (n-C14:0, periplasm) | ATP [cytosol] + H2O [cytosol] + Phosphatidylglycerol (ditetradecanoyl, n-C14:0) [cytosol] => ADP [cytosol] + H+ [cytosol] + Phosphate [cytosol] + Phosphatidylglycerol (ditetradecanoyl, n-C14:0) [periplasm] | several | - | WP_040278080.1 or WP_040282533.1 | -
Phosphatidylglycerol transport via ABC system (n-C14:1, periplasm) | ATP [cytosol] + H2O [cytosol] + Phosphatidylglycerol (ditetradec-7-enoyl, n-C14:1) [cytosol] => ADP [cytosol] + H+ [cytosol] + Phosphate [cytosol] + Phosphatidylglycerol (ditetradec-7-enoyl, n-C14:1) [periplasm] | several | - | WP_040278080.1 or WP_040282533.1 | -
Phosphatidylglycerol transport via ABC system (n-C16:0, periplasm) | ATP [cytosol] + H2O [cytosol] + Phosphatidylglycerol (dihexadecanoyl, n-C16:0) [cytosol] => ADP [cytosol] + H+ [cytosol] + Phosphate [cytosol] + Phosphatidylglycerol (dihexadecanoyl, n-C16:0) [periplasm] | several | - | WP_040278080.1 or WP_040282533.1 | -
Phosphatidylglycerol transport via ABC system (n-C16:1, periplasm) | ATP [cytosol] + H2O [cytosol] + Phosphatidylglycerol (dihexadec-9-enoyl, n-C16:1) [cytosol] => ADP [cytosol] + H+ [cytosol] + Phosphate [cytosol] + Phosphatidylglycerol (dihexadec-9-enoyl, n-C16:1) [periplasm] | several | - | WP_040278080.1 or WP_040282533.1 | -
Phosphatidylglycerol transport via ABC system (n-C18:0, periplasm) | ATP [cytosol] + H2O [cytosol] + Phosphatidylglycerol (dioctadecanoyl, n-C18:0) [cytosol] => ADP [cytosol] + H+ [cytosol] + Phosphate [cytosol] + Phosphatidylglycerol (dioctadecanoyl, n-C18:0) [periplasm] | several | - | WP_040278080.1 or WP_040282533.1 | -
Phosphatidylglycerol transport via ABC system (n-C18:1, periplasm) | ATP [cytosol] + H2O [cytosol] + Phosphatidylglycerol (dioctadec-11-enoyl, n-C18:1) [cytosol] => ADP [cytosol] + H+ [cytosol] + Phosphate [cytosol] + Phosphatidylglycerol (dioctadec-11-enoyl, n-C18:1) [periplasm] | several | - | WP_040278080.1 or WP_040282533.1 | -
Protoheme transport via ABC system (periplasm) | ATP [cytosol] + H2O [cytosol] + Protoheme [cytosol] => ADP [cytosol] + H+ [cytosol] + Phosphate [cytosol] + Protoheme [periplasm] | several | 3.6.3.41 | WP_040278657.1 and WP_040279870.1 and WP_040279919.1 | -
Inorganic diphosphatase (one proton translocation) (periplasm) | H2O [cytosol] + Diphosphate [cytosol] => 2 Phosphate [cytosol] + H+ [periplasm] | several | 3.6.1.1 | WP_040281251.1 | -
H+/Propionate symporter (periplasm) | H+ [periplasm] + Propionate (n-C3:0) [periplasm] => H+ [cytosol] + Propionate (n-C3:0) [cytosol] | several | - | WP_040282243.1 | -
Na+/Propionate symporter (periplasm) | Sodium [periplasm] + Propionate (n-C3:0) [periplasm] => Sodium [cytosol] + Propionate (n-C3:0) [cytosol] | several | - | WP_040282243.1 | -
L-Prolinylglycine (Pro-Gly) transport via ABC system (periplasm) | ATP [cytosol] + H2O [cytosol] + L-Prolinylglycine [periplasm] => ADP [cytosol] + H+ [cytosol] + Phosphate [cytosol] + L-Prolinylglycine [cytosol] | several | - | - | -
Putrescine transport via ABC system (periplasm) | ATP [cytosol] + H2O [cytosol] + Putrescine [periplasm] => ADP [cytosol] + H+ [cytosol] + Phosphate [cytosol] + Putrescine [cytosol] | several | 3.6.3.31 | WP_040278822.1 | -
Pyruvate reversible transport via proton symport (periplasm) | H+ [periplasm] + Pyruvate [periplasm] <=> H+ [cytosol] + Pyruvate [cytosol] | several | - | WP_040282243.1 | -
Pyruvate transport via sodium symport | Sodium [periplasm] + Pyruvate [periplasm] => Sodium [cytosol] + Pyruvate [cytosol] | several | - | WP_040282243.1 | -
D-ribose transport via ABC system (periplasm) | ATP [cytosol] + H2O [cytosol] + D-Ribose [periplasm] => ADP [cytosol] + H+ [cytosol] + Phosphate [cytosol] + D-Ribose [cytosol] | several | 3.6.3.17 | WP_040281745.1 | -
Salmochelin S4 transport via ABC system periplasm | ATP [cytosol] + H2O [cytosol] + Salmochelin-S4 [cytosol] => ADP [cytosol] + H+ [cytosol] + Phosphate [cytosol] + Salmochelin-S4 [periplasm] | several | - | WP_040281945.1 | -
Taurine transport via ABC system (periplasm) | ATP [cytosol] + H2O [cytosol] + Taurine [periplasm] => ADP [cytosol] + H+ [cytosol] + Phosphate [cytosol] + Taurine [cytosol] | several | 3.6.3.36 | - | -
L-valine reversible transport via proton symport (periplasm) | H+ [periplasm] + L-Valine [periplasm] <=> H+ [cytosol] + L-Valine [cytosol] | several | - | WP_040279453.1 | -
D-xylose transport in via proton symport (periplasm) | H+ [periplasm] + D-Xylose [periplasm] => H+ [cytosol] + D-Xylose [cytosol] | several | - | WP_040279550.1 | -
Arsenate reversible transport via symport (periplasm) | H+ [periplasm] + Arsenate [periplasm] <=> Arsenate [cytosol] + H+ [cytosol] | several | - | - | -
Arsenate transporter via sodium antiport (periplasm) | Arsenate [cytosol] + Sodium [periplasm] => Sodium [cytosol] + Arsenate [periplasm] | several | - | WP_040278022.1 | -
D-arabinose transport via proton symport (periplasm) | H+ [periplasm] + D Arabinose [periplasm] => H+ [cytosol] + D Arabinose [cytosol] | several | - | - | -
D-arabinose transport via proton antiport (periplasm) | H+ [periplasm] + D Arabinose [cytosol] => H+ [cytosol] + D Arabinose [periplasm] | several | - | WP_040280818.1 | -
Indole transport via proton symport, irreversible (periplasm) | H+ [cytosol] + Indole [cytosol] => H+ [periplasm] + Indole [periplasm] | several | - | WP_040279735.1 or WP_040281736.1 or (WP_040278317.1 and WP_040279736.1) or (WP_040279735.1 and WP_040279736.1) or (WP_040278314.1 and WP_040278317.1 and WP_040279736.1) | -
Indole transport via proton symport, reversible (periplasm) | H+ [periplasm] + Indole [periplasm] <=> H+ [cytosol] + Indole [cytosol] | several | - | - | -

Subsystem: Transport, Inner Membrane